MapMan bin: Protein modification > phosphorylation > CMGC protein kinase superfamily > CK-II protein kinase heterodimer
Species: Solanum tuberosum
Database: MapMan bin assignment (PLAZA 5.0)
Identifier: 18.4.3.9
Parent bin: Protein modification > phosphorylation > CMGC protein kinase superfamily
Child terms with annotated genes: Protein modification > phosphorylation > CMGC protein kinase superfamily > CK-II protein kinase heterodimer > catalytic subunit alpha (1); Protein modification > phosphorylation > CMGC protein kinase superfamily > CK-II protein kinase heterodimer > regulatory subunit beta (3)

Protein modification > phosphorylation > CMGC protein kinase superfamily > CK-II protein kinase heterodimer > catalytic subunit alpha (1):
LOC102594048

Protein modification > phosphorylation > CMGC protein kinase superfamily > CK-II protein kinase heterodimer > regulatory subunit beta (3):
LOC102591581, LOC102597719, LOC102600211
